UMP biosynthesis via salvage pathway in Antarcticibacterium arcticum

Class: Pyrimidine metabolism. Proteins placed by automatic annotation (unreviewed entries).

Sub-pathway: UMP from uridine
Step 1 of 1: uridine/cytidine kinase (EC 2.7.1.48). Genes: FK178_06500 (A0A5B8YHI4)
  cytidine + ATP = CMP + ADP + H(+) [RHEA:24674]
  uridine + ATP = UMP + ADP + H(+) [RHEA:16825]
